# Photosynthesis > photophosphorylation > photosystem II > assembly > assembly factor (TerC)

Organism: Magnolia biondii
Source: MapMan bin assignment (PLAZA 5.0)

Genes assigned to this bin (1):
- MBI13_g05975_MAGBIO

Identifier: 1.1.1.3.17
Parent bin: Photosynthesis > photophosphorylation > photosystem II > assembly
